Zosma37g01300 targets
Zostera marina, PlantRegMap

Method: promoter scan with the factor's binding motif, no further support

Genes with the motif in their promoter (629):
Zosma41g01250, Zosma179g00170, Zosma55g00350, Zosma74g01240, Zosma49g00090, Zosma109g00530, Zosma222g00250, Zosma3g01050, Zosma120g00010, Zosma186g00050, Zosma7g01490, Zosma354g00100, Zosma41g01410, Zosma34g01340, Zosma264g00190, Zosma258g00090, Zosma15g00380, Zosma184g00200, Zosma54g00530, Zosma288g00300, Zosma162g00220, Zosma20g01090, Zosma431g00030, Zosma36g00340, Zosma139g00300,
Zosma38g00460, Zosma33g01250, Zosma14g01740, Zosma39g00360, Zosma33g00580, Zosma89g00730, Zosma27g01270, Zosma259g00090, Zosma185g00140, Zosma4g00090, Zosma49g00480, Zosma74g00870, Zosma85g01280, Zosma137g00280, Zosma5g02670, Zosma56g01220, Zosma375g00170, Zosma639g00010, Zosma5g01920, Zosma30g00450, Zosma11g00800, Zosma16g00940, Zosma279g00150, Zosma467g00090, Zosma76g00180,
Zosma15g00760, Zosma52g01230, Zosma81g00090, Zosma62g00290, Zosma72g00580, Zosma116g00860, Zosma92g00780, Zosma63g00190, Zosma18g00620, Zosma88g00540, Zosma193g00510, Zosma90g00160, Zosma101g00390, Zosma212g00040, Zosma3g00790, Zosma11g00740, Zosma151g00080, Zosma225g00260, Zosma2g02910, Zosma187g00220, Zosma58g01060, Zosma4g00960, Zosma78g00670, Zosma105g00450, Zosma35g00430,
Zosma216g00350, Zosma34g00930, Zosma63g00200, Zosma16g00410, Zosma18g01000, Zosma101g00480, Zosma9g00120, Zosma100g00190, Zosma146g00340, Zosma13g00820, Zosma2g03460, Zosma133g00750, Zosma208g00290, Zosma74g00600, Zosma89g01190, Zosma50g00110, Zosma55g00300, Zosma6g00810, Zosma132g00240, Zosma120g00320, Zosma48g00460, Zosma114g00220, Zosma41g01180, Zosma25g01340, Zosma66g00010,
Zosma833g00060, Zosma161g00810, Zosma12g00470, Zosma4g00080, Zosma36g00310, Zosma230g00090, Zosma88g00190, Zosma109g00360, Zosma89g00310, Zosma32g00200, Zosma79g00240, Zosma10g00830, Zosma161g00710, Zosma85g01000, Zosma2g03130, Zosma25g01570, Zosma25g01680, Zosma112g00470, Zosma3g01190, Zosma101g00350, Zosma42g00840, Zosma27g01090, Zosma107g00640, Zosma255g00090, Zosma95g00410,
Zosma111g00280, Zosma146g00330, Zosma199g00130, Zosma158g00130, Zosma135g00030, Zosma153g00070, Zosma220g00160, Zosma162g00310, Zosma11g00770, Zosma25g00030, Zosma9g01230, Zosma178g00450, Zosma189g00010, Zosma49g00080, Zosma288g00070, Zosma199g00120, Zosma259g00250, Zosma52g00860, Zosma118g00130, Zosma132g00490, Zosma96g00510, Zosma202g00520, Zosma22g00280, Zosma193g00130, Zosma5g01200,
Zosma44g00750, Zosma85g01120, Zosma70g00080, Zosma133g00390, Zosma76g00640, Zosma37g00940, Zosma10g00170, Zosma44g00740, Zosma215g00120, Zosma91g00170, Zosma65g00680, Zosma239g00270, Zosma98g00420, Zosma115g00220, Zosma246g00250, Zosma30g00480, Zosma139g00270, Zosma84g00140, Zosma95g00680, Zosma18g01010, Zosma17g00640, Zosma16g00010, Zosma388g00060, Zosma1g03360, Zosma642g00010,
Zosma30g00880, Zosma3g00920, Zosma237g00240, Zosma20g00150, Zosma152g00130, Zosma3g00690, Zosma99g00260, Zosma123g00590, Zosma50g00100, Zosma60g00610, Zosma2g02610, Zosma92g00790, Zosma186g00230, Zosma84g00150, Zosma81g00220, Zosma197g00060, Zosma81g01020, Zosma40g00640, Zosma85g01110, Zosma3g01510, Zosma59g00490, Zosma26g01420, Zosma833g00030, Zosma112g00120, Zosma356g00180,
Zosma968g00020, Zosma1g01450, Zosma208g00370, Zosma113g00010, Zosma154g00380, Zosma125g00570, Zosma171g00260, Zosma29g01650, Zosma116g00030, Zosma74g00420, Zosma4g01300, Zosma5g00290, Zosma50g00880, Zosma144g00300, Zosma112g00400, Zosma37g01170, Zosma189g00240, Zosma833g00020, Zosma58g00580, Zosma23g01150, Zosma175g00340, Zosma7g00320, Zosma74g00990, Zosma324g00260, Zosma21g00540,
Zosma82g00860, Zosma49g00550, Zosma1g03470, Zosma83g00030, Zosma28g00600, Zosma248g00240, Zosma31g01240, Zosma275g00060, Zosma166g00320, Zosma27g00470, Zosma195g00190, Zosma67g00550, Zosma218g00140, Zosma193g00360, Zosma23g00380, Zosma239g00300, Zosma637g00020, Zosma288g00280, Zosma16g00690, Zosma2g00160, Zosma90g00010, Zosma83g00210, Zosma85g01220, Zosma170g00170, Zosma49g00410,
Zosma902g00010, Zosma65g01050, Zosma214g00300, Zosma35g00210, Zosma55g00570, Zosma415g00010, Zosma278g00230, Zosma2g02510, Zosma62g00400, Zosma27g01140, Zosma209g00070, Zosma142g00170, Zosma89g01000, Zosma182g00250, Zosma59g00130, Zosma2g00860, Zosma208g00380, Zosma79g00230, Zosma159g00310, Zosma23g00890, Zosma39g00170, Zosma121g00370, Zosma72g00070, Zosma90g00070, Zosma11g01170,
Zosma506g00060, Zosma223g00130, Zosma194g00070, Zosma17g00670, Zosma59g00450, Zosma2g02500, Zosma139g00320, Zosma1g02440, Zosma11g01260, Zosma155g00090, Zosma314g00050, Zosma78g00370, Zosma67g00070, Zosma96g00790, Zosma78g00650, Zosma16g00660, Zosma6g01830, Zosma85g00120, Zosma63g00600, Zosma490g00040, Zosma82g00850, Zosma99g00710, Zosma16g01760, Zosma59g00370, Zosma155g00040,
Zosma101g00600, Zosma101g00490, Zosma37g00080, Zosma119g00120, Zosma11g00090, Zosma361g00150, Zosma16g00950, Zosma40g00030, Zosma140g00210, Zosma177g00310, Zosma236g00070, Zosma135g00440, Zosma192g00030, Zosma159g00270, Zosma261g00230, Zosma52g01100, Zosma74g01080, Zosma49g00500, Zosma96g00500, Zosma48g00720, Zosma75g00080, Zosma14g01750, Zosma128g00170, Zosma151g00210, Zosma78g00730,
Zosma89g00230, Zosma159g00280, Zosma106g00480, Zosma24g00230, Zosma39g00680, Zosma314g00180, Zosma29g01150, Zosma195g00100, Zosma152g00050, Zosma90g00090, Zosma117g00170, Zosma187g00110, Zosma13g00710, Zosma90g00110, Zosma10g01580, Zosma162g00140, Zosma149g00130, Zosma221g00190, Zosma130g00050, Zosma71g00160, Zosma5g00360, Zosma226g00240, Zosma26g00580, Zosma127g00220, Zosma165g00110,
Zosma140g00220, Zosma20g01420, Zosma8g00030, Zosma1g01190, Zosma177g00320, Zosma389g00140, Zosma37g00950, Zosma1g02100, Zosma291g00140, Zosma172g00020, Zosma254g00040, Zosma116g00510, Zosma89g00720, Zosma153g00400, Zosma101g00150, Zosma25g01470, Zosma10g00180, Zosma105g00280, Zosma208g00060, Zosma900g00010, Zosma56g01210, Zosma4g00160, Zosma288g00060, Zosma17g00110, Zosma5g02710,
Zosma31g00290, Zosma98g00210, Zosma49g00930, Zosma86g00610, Zosma204g00130, Zosma11g01000, Zosma202g00300, Zosma47g00740, Zosma9g01220, Zosma13g01310, Zosma96g00310, Zosma132g00250, Zosma167g00100, Zosma111g00130, Zosma25g00590, Zosma99g00520, Zosma148g00270, Zosma139g00010, Zosma5g01740, Zosma125g00580, Zosma1g00110, Zosma53g00200, Zosma143g00070, Zosma7g01420, Zosma93g00270,
Zosma22g00130, Zosma4g01040, Zosma418g00180, Zosma169g00200, Zosma177g00300, Zosma75g00390, Zosma74g00100, Zosma20g01280, Zosma113g00020, Zosma197g00230, Zosma22g01350, Zosma44g00450, Zosma18g00330, Zosma39g00670, Zosma215g00410, Zosma146g00480, Zosma1g02990, Zosma17g00470, Zosma5g01220, Zosma7g01890, Zosma239g00280, Zosma1135g00010, Zosma64g00440, Zosma59g00140, Zosma17g00890,
Zosma54g00150, Zosma44g00540, Zosma76g00420, Zosma970g00020, Zosma89g01300, Zosma16g00780, Zosma188g00190, Zosma32g00210, Zosma10g00710, Zosma58g00540, Zosma3g01180, Zosma99g00590, Zosma223g00170, Zosma31g00890, Zosma84g00270, Zosma59g00120, Zosma16g00200, Zosma103g00870, Zosma89g00900, Zosma81g00040, Zosma76g00530, Zosma699g00030, Zosma114g00060, Zosma87g00740, Zosma44g00530,
Zosma105g00220, Zosma31g00580, Zosma324g00120, Zosma22g00940, Zosma8g00120, Zosma62g00190, Zosma203g00010, Zosma106g00360, Zosma6g01800, Zosma7415g00010, Zosma67g00540, Zosma85g00550, Zosma46g00480, Zosma64g00280, Zosma30g01200, Zosma28g00440, Zosma8g01080, Zosma25g01670, Zosma12g00320, Zosma121g00190, Zosma59g00200, Zosma351g00160, Zosma287g00100, Zosma1g02450, Zosma9211g00020,
Zosma487g00100, Zosma72g00140, Zosma350g00040, Zosma159g00240, Zosma34g00200, Zosma342g00010, Zosma239g00170, Zosma110g00270, Zosma81g00450, Zosma99g00530, Zosma22g00960, Zosma85g00560, Zosma161g00060, Zosma183g00090, Zosma2g00040, Zosma72g00020, Zosma203g00230, Zosma376g00090, Zosma54g00020, Zosma122g00540, Zosma42g01030, Zosma289g00260, Zosma1g03020, Zosma351g00150, Zosma56g01050,
Zosma452g00040, Zosma85g01230, Zosma59g00500, Zosma75g00380, Zosma72g00510, Zosma44g01410, Zosma279g00010, Zosma214g00440, Zosma189g00310, Zosma37g00440, Zosma128g00260, Zosma77g00070, Zosma116g00230, Zosma586g00020, Zosma121g00550, Zosma185g00020, Zosma289g00340, Zosma15g00360, Zosma116g00650, Zosma6g00800, Zosma291g00120, Zosma291g00130, Zosma136g00220, Zosma44g00040, Zosma253g00110,
Zosma253g00010, Zosma10g01600, Zosma5g00620, Zosma52g01030, Zosma78g00850, Zosma8g01890, Zosma79g00250, Zosma27g01460, Zosma140g00100, Zosma14g00420, Zosma306g00090, Zosma1g00680, Zosma65g00790, Zosma1g00360, Zosma38g00960, Zosma44g01070, Zosma206g00030, Zosma60g00300, Zosma38g01040, Zosma833g00010, Zosma53g00930, Zosma11g01160, Zosma56g00940, Zosma1g01540, Zosma99g00270,
Zosma26g01370, Zosma2g03440, Zosma53g00570, Zosma69g00790, Zosma356g00190, Zosma78g00980, Zosma60g00420, Zosma324g00130, Zosma82g00220, Zosma10g00160, Zosma169g00300, Zosma74g00790, Zosma6g00090, Zosma80g00170, Zosma261g00090, Zosma271g00140, Zosma20g01160, Zosma52g00850, Zosma208g00210, Zosma43g00630, Zosma21g01120, Zosma139g00220, Zosma191g00070, Zosma230g00100, Zosma142g00030,
Zosma65g00630, Zosma86g00040, Zosma109g00370, Zosma56g00130, Zosma243g00140, Zosma93g00260, Zosma47g00180, Zosma267g00170, Zosma81g00160, Zosma11g01150, Zosma40g00250, Zosma146g00090, Zosma324g00280, Zosma129g00300, Zosma21g00100, Zosma195g00090, Zosma72g00310, Zosma40g00370, Zosma37g00070, Zosma64g00380, Zosma173g00150, Zosma19g00610, Zosma147g00140, Zosma170g00030, Zosma31g00280,
Zosma37g00490, Zosma34g01330, Zosma172g00500, Zosma305g00180, Zosma80g00370, Zosma9g01180, Zosma367g00100, Zosma211g00150, Zosma208g00390, Zosma44g00320, Zosma25g00710, Zosma25g00040, Zosma6g00880, Zosma71g00450, Zosma15g01060, Zosma202g00350, Zosma306g00240, Zosma264g00320, Zosma91g00040, Zosma147g00130, Zosma88g00240, Zosma3g01340, Zosma50g00710, Zosma31g00270, Zosma60g00620,
Zosma43g00640, Zosma46g00490, Zosma107g00540, Zosma408g00180
